Organism: Miscanthus sinensis
Source: MapMan bin assignment (PLAZA 5.0)

Chloroplast (70):
Misin01G004300, Misin01G009000, Misin01G009100, Misin01G016600, Misin01G111900, Misin01G137400, Misin01G190900, Misin01G289000, Misin01G402100, Misin01G421400, Misin01G430100, Misin02G006400, Misin02G098700, Misin02G138100, Misin02G185200, Misin02G278400, Misin02G414900, Misin02G418400, Misin02G437500, Misin03G037000, Misin03G095400, Misin03G117300, Misin03G205900, Misin03G223700, Misin03G280600,
Misin03G321900, Misin03G345600, Misin04G002900, Misin04G106100, Misin04G204800, Misin04G244800, Misin04G303600, Misin04G325700, Misin05G063400, Misin05G072500, Misin05G385300, Misin06G036900, Misin06G076700, Misin06G132200, Misin06G395200, Misin07G062600, Misin07G149400, Misin07G257200, Misin07G302700, Misin08G060500, Misin08G322100, Misin09G028300, Misin09G062600, Misin10G025000, Misin11G056100,
Misin11G086100, Misin11G105200, Misin12G061200, Misin12G087200, Misin13G113800, Misin13G173300, Misin15G054300, Misin15G095100, Misin16G018200, Misin16G031300, Misin16G036600, Misin17G046400, Misin17G132000, Misin18G075300, Misin18G091800, Misin18G203700, Misin19G063200, Misin19G089400, Misin19G208200, MisinT532200

Mitochondrion (95):
Misin01G023000, Misin01G136200, Misin01G154800, Misin01G175300, Misin01G200100, Misin01G304000, Misin01G319400, Misin01G319500, Misin01G369300, Misin01G385200, Misin01G413900, Misin01G510100, Misin01G510400, Misin01G511400, Misin02G017400, Misin02G049000, Misin02G140700, Misin02G150100, Misin02G165400, Misin02G193800, Misin02G197900, Misin02G293500, Misin02G308500, Misin02G308600, Misin02G359700,
Misin02G378200, Misin02G394900, Misin02G488600, Misin02G490900, Misin02G491100, Misin03G069400, Misin03G299000, Misin04G091300, Misin04G142000, Misin04G355200, Misin04G363400, Misin04G406400, Misin05G068200, Misin05G204100, Misin05G246600, Misin05G279300, Misin05G410800, Misin06G074700, Misin06G110600, Misin06G110800, Misin06G238700, Misin06G270500, Misin06G310500, Misin06G363600, Misin06G378900,
Misin06G392800, Misin07G129200, Misin07G261400, Misin07G278100, Misin07G320400, Misin07G440000, Misin07G445100, Misin07G474900, Misin07G555500, Misin08G241500, Misin08G263300, Misin09G089100, Misin12G188100, Misin13G043100, Misin13G141200, Misin13G160500, Misin14G018300, Misin14G110600, Misin14G113900, Misin15G008700, Misin15G038800, Misin15G038900, Misin15G039000, Misin15G145100, Misin15G145200,
Misin15G148500, Misin16G007000, Misin16G169900, Misin17G176400, Misin17G201900, Misin18G083200, Misin19G054200, MisinT029500, MisinT030100, MisinT104700, MisinT154600, MisinT178000, MisinT178100, MisinT186700, MisinT202400, MisinT342800, MisinT383600, MisinT409800, MisinT416000, MisinT487600

Endoplasmic reticulum (58):
Misin01G010600 Misin01G067700 Misin01G439300 Misin01G513300 Misin02G057400 Misin02G137400 Misin02G429600 Misin02G513700 Misin03G001700 Misin03G009400 Misin03G244600 Misin03G258800 Misin04G252000 Misin04G270600 Misin04G349400 Misin04G351600 Misin05G049900 Misin05G050300 Misin05G173300 Misin05G181500 Misin05G287500 Misin05G287700 Misin05G361600 Misin05G390900 Misin06G165400
Misin06G352500 Misin06G414100 Misin07G061000 Misin07G326100 Misin08G062600 Misin08G165700 Misin11G102600 Misin11G222000 Misin11G268800 Misin12G099100 Misin12G112400 Misin12G282400 Misin13G084600 Misin13G093400 Misin14G003700 Misin16G003700 Misin16G012200 Misin16G047000 Misin16G085500 Misin16G195600 Misin17G018700 Misin17G055200 Misin17G055800 Misin17G089400 Misin17G199000
Misin18G062900 Misin18G119100 Misin18G212000 Misin19G078500 Misin19G110600 Misin19G195600 MisinT055000 MisinT103900

Peroxisome (44):
Misin05G097000 Misin16G092400 Misin13G190100 Misin17G000600 Misin04G352100 Misin08G101900 Misin02G251900 Misin08G016900 Misin13G151000 Misin04G348900 Misin06G053200 Misin12G203700 Misin11G213800 Misin07G419000 MisinT144800 Misin07G222500 Misin17G253600 Misin07G400400 Misin07G099500 Misin08G229800 Misin07G267900 Misin19G234200 Misin07G433600 Misin14G159200 Misin11G246200
MisinT162800 Misin12G228100 Misin01G058400 Misin19G231500 MisinT008400 Misin02G441000 Misin01G206000 Misin12G271400 Misin08G213000 Misin19G231300 MisinT182300 Misin03G138600 Misin16G237900 Misin02G190400 Misin04G149800 Misin12G231500 Misin04G029800 Misin15G189300 Misin18G255500

Nucleus (152):
Misin01G238800, Misin08G220300, Misin08G134700, Misin03G096300, Misin19G077200, Misin16G108100, Misin01G434300, Misin19G120600, Misin02G433400, Misin12G125000, Misin01G357000, Misin18G061700, Misin07G128800, Misin06G274900, MisinT146000, Misin03G364700, Misin08G276600, Misin16G062100, Misin17G106300, Misin06G090600, Misin04G407200, MisinT157600, Misin16G109500, Misin02G077600, Misin02G243200,
Misin10G161200, Misin03G219700, Misin03G207600, Misin05G283600, Misin02G438100, Misin16G243100, Misin17G138700, Misin07G037300, Misin01G202300, Misin10G196600, Misin16G208400, Misin18G068100, Misin15G143300, Misin06G292100, Misin05G115000, Misin16G107000, Misin17G062800, Misin05G243200, Misin16G138300, Misin04G400900, MisinT325700, Misin04G241000, Misin06G248400, MisinT050000, Misin02G093300,
Misin04G227400, MisinT270000, Misin11G204200, Misin02G041100, Misin06G145900, Misin05G233800, Misin04G343900, Misin02G436600, Misin06G211000, Misin01G201800, Misin08G036800, Misin02G433200, Misin19G067200, Misin19G233300, Misin07G407900, Misin04G126000, Misin03G365700, Misin02G193900, Misin14G084900, Misin08G090100, Misin01G056200, Misin05G201100, Misin16G264200, Misin08G296100, Misin06G199900,
Misin05G275500, Misin01G069000, Misin05G297900, Misin14G124600, MisinT417600, Misin06G330700, Misin02G347200, Misin08G242900, Misin04G348600, Misin07G408300, Misin18G256300, Misin01G114700, Misin16G025600, Misin05G153000, Misin05G372200, Misin08G201500, Misin08G202200, Misin05G029400, Misin01G077500, Misin12G211800, Misin03G316300, MisinT482300, Misin15G007600, Misin06G381200, Misin18G180800,
Misin17G205400, Misin04G399500, Misin17G046300, Misin03G188000, Misin02G103000, Misin04G106600, Misin04G350200, Misin07G263500, Misin01G466700, Misin07G448700, Misin07G153300, Misin07G514600, Misin07G427600, Misin01G429100, Misin04G110700, Misin03G099700, Misin02G243000, Misin06G206000, Misin02G199400, Misin07G342400, Misin08G036500, Misin06G140500, Misin08G036700, Misin01G383100, Misin05G193900,
Misin06G011100, Misin18G122300, Misin02G399400, Misin13G165600, Misin07G084100, Misin02G433300, Misin08G181400, Misin09G194800, Misin17G060300, Misin10G112200, Misin06G191600, Misin16G036400, Misin11G267600, Misin13G042500, MisinT389300, Misin10G167100, Misin09G145400, Misin13G075400, Misin05G150100, Misin01G430600, Misin07G484500, Misin17G250500, Misin02G459600, Misin05G332800, Misin03G207900,
MisinT101800, Misin06G259500

Plasmodesmata intercellular trafficking (6):
Misin18G136500, Misin03G192600, Misin01G394200, Misin19G124500, Misin04G218300, Misin02G385600

MapMan bin: Protein translocation
Identifier: 23
Child terms with annotated genes: Protein translocation > chloroplast (70); Protein translocation > mitochondrion (95); Protein translocation > endoplasmic reticulum (58); Protein translocation > peroxisome (44); Protein translocation > nucleus (152); Protein translocation > plasmodesmata intercellular trafficking (6)
